EMBL GEMs Fangia hongkongensis FSC776 DSM 21703: Glycine and Serine Metabolism
Organism: Fangia hongkongensis FSC776 DSM 21703
9 reactions and 10 genes.
The model file names no subsystems; reactions are grouped by the subsystem or pathway that their identifiers have in BiGG, VMH, KEGG or MetaCyc, so a group may be only a fragment of its pathway.

1. D-serine dehydrogenase
   NADP+ + D-Serine ⇌ 2-Aminomalonate semialdehyde + H+ + NADPH  (cytosol)
   Genes: WP_018300920.1

2. L-serine dehydrogenase, EC 1.1.1.276
   NADP+ + L-Serine ⇌ 2-Aminomalonate semialdehyde + H+ + NADPH  (cytosol)
   Genes: WP_018300920.1 or WP_018300953.1

3. Phosphoglycerate dehydrogenase, EC 1.1.1.95
   3-Phospho-D-glycerate + NAD+ → 3-Phosphohydroxypyruvate + H+ + NADH  (cytosol)
   Genes: WP_018299009.1 or WP_018300072.1

4. Phosphoserine transaminase, EC 2.6.1.52
   3-Phosphohydroxypyruvate + L-Glutamate → 2-Oxoglutarate + O-Phospho-L-serine  (cytosol)
   Genes: WP_018299220.1

5. Phosphoserine phosphatase (L-serine), EC 3.1.3.3
   H2O + O-Phospho-L-serine → Phosphate + L-Serine  (cytosol)
   Genes: WP_018298791.1

6. Glycine hydroxymethyltransferase, reversible, EC 2.1.2.1
   L-Serine + 5,6,7,8-Tetrahydrofolate ⇌ Glycine + H2O + 5,10-Methylenetetrahydrofolate  (cytosol)
   Genes: WP_018300837.1

7. Glycine C-acetyltransferase, EC 2.3.1.37
   Acetyl-CoA + Glycine ⇌ L-2-Amino-3-oxobutanoate + CoA  (cytosol)
   Genes: WP_018300626.1

8. L-serine deaminase, EC 4.3.1.19
   L-Serine → Ammonium + Pyruvate  (cytosol)
   Genes: WP_018298353.1

9. L-threonine dehydrogenase, EC 1.1.1.103
   NAD+ + L-Threonine → L-2-Amino-3-oxobutanoate + H+ + NADH  (cytosol)
   Genes: WP_018300627.1

Genes: WP_018300920.1, WP_018300837.1, WP_018300626.1, WP_018300953.1, WP_018299009.1, WP_018300072.1, WP_018299220.1, WP_018298791.1, WP_018298353.1, WP_018300627.1